Organism: Oryzias javanicus. Proteins placed by automatic annotation (unreviewed entries).

Sub-pathway: D-glyceraldehyde 3-phosphate and beta-D-fructose 6-phosphate from D-ribose 5-phosphate and D-xylulose 5-phosphate (non-oxidative stage)
Step 2 of 3: transaldolase (EC 2.2.1.2). Genes: OJAV_G00019850 (A0A3S2MTV5)
  D-sedoheptulose 7-phosphate + D-glyceraldehyde 3-phosphate = D-erythrose 4-phosphate + beta-D-fructose 6-phosphate [RHEA:17053]

Sub-pathway: D-ribulose 5-phosphate from D-glucose 6-phosphate (oxidative stage)
Step 1 of 3: glucose-6-phosphate dehydrogenase (NADP(+)) (EC 1.1.1.49); glucose-6-phosphate dehydrogenase [NAD(P)(+)] (EC 1.1.1.363). Genes: OJAV_G00065110 (A0A3S2Q586), OJAV_G00068020 (A0A437D6E7)
  D-glucose 6-phosphate + NADP(+) = 6-phospho-D-glucono-1,5-lactone + NADPH + H(+) [RHEA:15841]
Step 2 of 3: 6-phosphogluconolactonase (EC 3.1.1.31). Genes: OJAV_G00079940 (A0A437D4N4)
  6-phospho-D-glucono-1,5-lactone + H2O = 6-phospho-D-gluconate + H(+) [RHEA:12556]
Step 3 of 3: phosphogluconate dehydrogenase (NADP(+)-dependent, decarboxylating) (EC 1.1.1.44). Genes: OJAV_G00064230 (A0A437D6Z1)
  6-phospho-D-gluconate + NADP(+) = D-ribulose 5-phosphate + CO2 + NADPH [RHEA:10116]

Not placed at a step:
Other members. Genes: OJAV_G00211380 (A0A3S2NQJ3), OJAV_G00211370 (A0A437C2S3), OJAV_G00047000 (A0A437DES8)

Pathway: pentose phosphate pathway (carbohydrate degradation) in Oryzias javanicus.
